Organism: Octadecabacter temperatus. Proteins placed by automatic annotation (unreviewed entries).

Sub-pathway: glycine from L-serine
Step 1 of 1: glycine hydroxymethyltransferase (EC 2.1.2.1). Genes: glyA1 (OSB_23070, A0A0K0Y799)
  (6R)-5,10-methylene-5,6,7,8-tetrahydrofolate + glycine + H2O = (6S)-5,6,7,8-tetrahydrofolate + L-serine [RHEA:15481]

Pathway: glycine biosynthesis (amino-acid biosynthesis) in Octadecabacter temperatus.
